A KEGG organism pathway
Organism: Paraconexibacter sp. AEG42_29 (Prokaryotes > Bacteria > Actinomycetota > Paraconexibacter)
Genes are placed on KEGG's reference pathway by orthology. The organism may not use every step.
Only part of this genome's gene assignments is listed here.

## Reaction sequence 1 (genes listed for only part of it)
Step 1: D-Glucose 1-phosphate => dTDP-glucose. Reaction R02328.
Step 2: dTDP-glucose => dTDP-4-oxo-6-deoxy-D-glucose. Reaction R06513.
Step 3: dTDP-4-oxo-6-deoxy-D-glucose <=> dTDP-4-dehydro-beta-L-rhamnose (R06514, EC 5.1.3.13). Catalysed by dTDP-4-dehydrorhamnose 3,5-epimerase: rfbC (DSM112329_04921).
Step 4: dTDP-4-dehydro-beta-L-rhamnose => dTDP-L-rhamnose. dTDP-L-rhamnose + NADP+ <=> dTDP-4-dehydro-beta-L-rhamnose + NADPH + H+ (R02777, EC 1.1.1.133). Catalysed by dTDP-4-dehydrorhamnose reductase: rmlD (DSM112329_05156).

## Reaction sequence 2 (genes listed for only part of it)
Step 1: D-Glucose 1-phosphate <=> CDP-glucose. CTP + D-Glucose 1-phosphate <=> Diphosphate + CDP-glucose (R00956, EC 2.7.7.33). Catalysed by glucose-1-phosphate cytidylyltransferase: rfbF (DSM112329_04943).
Step 2: CDP-glucose => CDP-4-dehydro-6-deoxy-D-glucose. CDP-glucose <=> CDP-4-dehydro-6-deoxy-D-glucose + H2O (R02426, EC 4.2.1.45). Catalysed by CDP-glucose 4,6-dehydratase: rfbG (DSM112329_04944).
Step 3: CDP-4-dehydro-6-deoxy-D-glucose => CDP-4-dehydro-3,6-dideoxy-D-glucose. Reaction R03391 or R03392.
Step 4: CDP-4-dehydro-3,6-dideoxy-D-glucose => CDP-3,6-dideoxy-D-glucose. Reaction R04265.
Step 5: CDP-3,6-dideoxy-D-glucose <=> CDP-3,6-dideoxy-D-mannose (R04266, EC 5.1.3.10). Catalysed by CDP-paratose 2-epimerase: rfbE_1 (DSM112329_04892), rfbE_2 (DSM112329_04893).

## Further reactions
  UDP-glucose => UDP-glucuronate. UDP-glucose + H2O + 2 NAD+ <=> UDP-glucuronate + 2 NADH + 2 H+ (R00286, EC 1.1.1.22). Catalysed by UDPglucose 6-dehydrogenase: tuaD (DSM112329_01606).
  UDP-2,3-diacetamido-2,3-dideoxy-alpha-D-glucuronate <=> UDP-2,3-diacetamido-2,3-dideoxy-alpha-D-mannuronate (R09600, EC 5.1.3.23). Catalysed by UDP-GlcNAc3NAcA epimerase: wbpI (DSM112329_05342).
  dTDP-4-oxo-6-deoxy-D-glucose => dTDP-4-amino-4,6-dideoxy-D-galactose. dTDP-4-amino-4,6-dideoxy-D-galactose + 2-Oxoglutarate <=> dTDP-4-oxo-6-deoxy-D-glucose + L-Glutamate (R04438, EC 2.6.1.59). Catalysed by dTDP-4-amino-4,6-dideoxygalactose transaminase: wecE (DSM112329_04384).
  GDP-mannose => GDP-4-dehydro-6-deoxy-D-mannose. GDP-mannose <=> GDP-4-dehydro-6-deoxy-D-mannose + H2O (R00888, EC 4.2.1.47). Catalysed by GDPmannose 4,6-dehydratase: gmd_1 (DSM112329_04945), gmd_2 (DSM112329_04952).
  UDP-N-acetyl-alpha-D-glucosamine <=> UDP-N-acetyl-D-mannosamine (R00420, EC 5.1.3.14). Catalysed by UDP-N-acetylglucosamine 2-epimerase (non-hydrolysing): mnaA (DSM112329_03398).
  D-Mannose 1-phosphate <=> GDP-mannose. GTP + D-Mannose 1-phosphate <=> Diphosphate + GDP-mannose (R00885, EC 2.7.7.13). Catalysed by mannose-1-phosphate guanylyltransferase: cugP (DSM112329_01607).
  N-Acetyl-alpha-D-glucosamine 1-phosphate => UDP-N-acetyl-alpha-D-glucosamine. UTP + N-Acetyl-alpha-D-glucosamine 1-phosphate <=> Diphosphate + UDP-N-acetyl-alpha-D-glucosamine (R00416, EC 2.7.7.23). Catalysed by bifunctional UDP-N-acetylglucosamine pyrophosphorylase / glucosamine-1-phosphate N-acetyltransferase: glmU (DSM112329_04344).

The pathway described above: O-Antigen nucleotide sugar biosynthesis - Paraconexibacter sp. AEG42_29
KEGG pathway parq00541
Class: Metabolism > Glycan biosynthesis and metabolism

## Modules complete in this genome
  dTDP-L-Rha biosynthesis, Glc-1P => dTDP-L-Rha (M00793)
